Organism: Heliomicrobium gestii. Proteins placed by automatic annotation (unreviewed entries).

Sub-pathway: spermidine from putrescine
Step 1 of 1: spermidine synthase (EC 2.5.1.16). Genes: speE (GTO89_05635, A0A845LI27)
  S-adenosyl 3-(methylsulfanyl)propylamine + putrescine = S-methyl-5'-thioadenosine + spermidine + H(+) [RHEA:12721]

Pathway: spermidine biosynthesis (amine and polyamine biosynthesis) in Heliomicrobium gestii.
